Pathway: Flagellar assembly - Citrobacter farmeri
KEGG pathway cfar02040
Organism: Citrobacter farmeri (Prokaryotes > Bacteria > Enterobacteria > Citrobacter)
The steps and any description are KEGG's general ones. This genome's genes are matched to them by orthology.
Class: Cellular Processes > Cell motility

Genes:
* CI104_15840: flagellar hook-basal body complex protein FliE [K02408]
* CI104_15845: flagellar basal body M-ring protein FliF [K02409]
* CI104_15850: flagellar motor switch protein FliG [K02410]
* CI104_15855: flagellar assembly protein FliH [K02411]
* fliI (CI104_15860): flagellum-specific ATP synthase FliL [K02412; EC 7.4.2.8]
* fliJ (CI104_15865): flagellar protein FliJ [K02413]
* CI104_15870: flagellar hook-length control protein FliK [K02414]
* fliL (CI104_15875): flagellar basal body-associated protein FliL [K02415]
* CI104_15880: flagellar motor switch protein FliM [K02416]
* CI104_15885: flagellar motor switch protein FliN [K02417]
* fliO (CI104_15890): flagellar type III secretion system protein FliO [K02418]
* fliP (CI104_15895): flagellar biosynthetic protein FliP [K02419]
* fliQ (CI104_15900): flagellar biosynthetic protein FliQ [K02420]
* fliR (CI104_15905): flagellar type III secretion system protein FliR [K02421]
* CI104_15440: flagellar protein FlhE [K03516]
* CI104_05740: flagellar biosynthesis protein FlhA [K02400]
* flhA (CI104_15445): flagellar biosynthesis protein FlhA [K02400]
* CI104_15450: flagellar type III secretion system protein FlhB [K02401]
* CI104_10415: flagellar basal body P-ring formation protein FlgA [K02386]
* CI104_10425: flagellar basal body rod protein FlgB [K02387]
* flgC (CI104_10430): flagellar basal body rod protein FlgC [K02388]
* flgD (CI104_10435): flagellar hook assembly protein FlgD [K02389]
* flgE (CI104_10440): flagellar hook protein FlgE [K02390]
* flgF (CI104_10445): flagellar basal body rod protein FlgF [K02391]
* flgG (CI104_10450): flagellar basal body rod protein FlgG [K02392]
* CI104_10455: flagellar basal body L-ring protein FlgH [K02393]
* flgI (CI104_10460): flagellar biosynthesis protein FlgA [K02394]
* flgJ (CI104_10465): flagellar assembly peptidoglycan hydrolase FlgJ [K02395]
* CI104_10470: flagellar hook-associated protein FlgK [K02396]
* flgL (CI104_10475): flagellar hook-filament junction protein FlgL [K02397]
* CI104_15800: flagellin FliC [K02406]
* CI104_15805: flagellar filament capping protein FliD [K02407]
* CI104_15810: flagellar protein FliS [K02422]
* CI104_15815: flagella biosynthesis regulatory protein FliT [K02423]
* motA (CI104_15550): flagellar motor stator protein MotA [K02556]
* CI104_05745: putative lateral flagellar export/assembly protein LafU [K02557]
* motB (CI104_15545): motility protein MotB [K02557]
* CI104_10410: anti-sigma-28 factor FlgM [K02398]
* CI104_10405: flagella biosynthesis chaperone FlgN [K02399]
* CI104_15785: cystine ABC transporter substrate-binding protein [K02424]
* CI104_15790: flagella biosynthesis regulatory protein FliZ [K02425]
* CI104_03660: RNA polymerase sigma factor RpoD [K03086]
* CI104_19460: RNA polymerase subunit sigma [K03086]
* CI104_15560: flagellar transcriptional activator FlhD [K02403]
* CI104_26405: transcriptional regulator [K02403]
* CI104_15555: flagellar transcriptional regulator FlhC [K02402]
* CI104_02695: RNA polymerase sigma-54 factor [K03092]
* fliA (CI104_15795): RNA polymerase sigma factor FliA [K02405]
